Pathway: Sulfur metabolism - Clostridium kluyveri DSM 555
KEGG pathway ckl00920
Organism: Clostridium kluyveri DSM 555 (Prokaryotes > Bacteria > Clostridia > Clostridium)
Genes are placed on KEGG's reference pathway by orthology. The organism may not use every step.
Class: Metabolism > Energy metabolism

Sulfur is an essential element for life and the metabolism of organic sulfur compounds plays an important role in the global sulfur cycle. Sulfur occurs in various oxidation states ranging from +6 in sulfate to -2 in sulfide (H2S). Sulfate reduction can occur in both an energy consuming assimilatory pathway and an energy producing dissimilatory pathway. The assimilatory pathway, which is found in a wide range of organisms, produces reduced sulfur compounds for the biosynthesis of S-containing amino acids and does not lead to direct excretion of sulfide. In the dissimilatory pathway, which is restricted to obligatory anaerobic bacterial and archaeal lineages, sulfate (or sulfur) is the terminal electron acceptor of the respiratory chain producing large quantities of inorganic sulfide. Both pathways start from the activation of sulfate by reaction with ATP to form adenylyl sulfate (APS). In the assimilatory pathway APS is converted to 3'-phosphoadenylyl sulfate (PAPS) and then reduced to sulfite, and sulfite is further reduced to sulfide by the assimilatory sulfite reductase. In the dissimilatory pathway APS is directly reduced to sulfite, and sulfite is further reduced to sulfide by the dissimilatory sulfite reductase. The capacity for oxidation of sulfur is quite widespread among bacteria and archaea, comprising phototrophs and chemolithoautotrophs. The SOX (sulfur-oxidation) system is a well-known sulfur oxidation pathway and is found in both photosynthetic and non-photosynthetic sulfur-oxidizing bacteria. Green sulfur bacteria and purple sulfur bacteria carry out anoxygenic photosynthesis with reduced sulfur compounds such as sulfide and elemental sulfur, as well as thiosulfate (in some species with the SOX system), as the electron donor for photoautotrophic growth. In some chemolithoautotrophic sulfur oxidizers (such as Thiobacillus denitrificans), it has been suggested that dissimilatory sulfur reduction enzymes operate in the reverse direction, forming a sulfur oxidation pathway from sulfite to APS and then to sulfate.

[Cysteine biosynthesis, serine => cysteine (module M00021, complete in this genome)]
Step 1: L-Serine => O-Acetyl-L-serine. L-Serine + Acetyl-CoA <=> O-Acetyl-L-serine + CoA (R00586, EC 2.3.1.30). Catalysed by serine O-acetyltransferase: CKL_3412.
Step 2: O-Acetyl-L-serine + Hydrogen sulfide => L-Cysteine. O-Acetyl-L-serine + Hydrogen sulfide <=> L-Cysteine + Acetate (R00897, EC 2.5.1.47). Catalysed by cysteine synthase: cysK (CKL_1003), CKL_3413.

[Assimilatory sulfate reduction, sulfate => H2S (module M00176, partly present)]
Step 1: Sulfate <=> Adenylyl sulfate. ATP + Sulfate <=> Diphosphate + Adenylyl sulfate (R00529, EC 2.7.7.4). Catalysed by bifunctional enzyme CysN/CysC: cysN (CKL_1795); sulfate adenylyltransferase subunit 2: cysD (CKL_1796).
Step 2: Adenylyl sulfate => 3'-Phosphoadenylyl sulfate. ATP + Adenylyl sulfate <=> ADP + 3'-Phosphoadenylyl sulfate (R00509, EC 2.7.1.25). Catalysed by adenylylsulfate kinase: cysC (CKL_1799); bifunctional enzyme CysN/CysC: cysN.
Step 3: 3'-Phosphoadenylyl sulfate => Sulfite. Reaction R02021. No gene is listed for this step.
Step 4: Sulfite <=> Hydrogen sulfide. Hydrogen sulfide + 3 NADP+ + 3 H2O <=> Sulfite + 3 NADPH + 3 H+ (R00858, EC 1.8.1.2). Catalysed by anaerobic sulfite reductase subunit C: CKL_0933. Alternatively: Hydrogen sulfide + 6 Oxidized ferredoxin + 3 H2O <=> Sulfite + 6 Reduced ferredoxin + 6 H+ (R00859, EC 1.8.7.1). Catalysed by sulfite reductase (ferredoxin): CKL_1807.

[Further reactions]
Adenylyl sulfate <=> Sulfite. AMP + Sulfite + FAD <=> Adenylyl sulfate + FADH2 (R08553, EC 1.8.99.2). Catalysed by adenylylsulfate reductase, subunit A: aprA (CKL_1798); adenylylsulfate reductase, subunit B: CKL_1797.
3'-Phosphoadenylyl sulfate => Adenylyl sulfate. 3'-Phosphoadenylyl sulfate + H2O <=> Adenylyl sulfate + Orthophosphate (R00508, EC 3.1.3.7). Catalysed by bifunctional oligoribonuclease and PAP phosphatase NrnA: CKL_1433.
Sulfite <=> Hydrogen sulfide. Sulfite + 3 NADH + 3 H+ <=> Hydrogen sulfide + 3 NAD+ + 3 H2O (R10146). Catalysed by anaerobic sulfite reductase subunit C: CKL_0933.
L-Homoserine => O-Succinyl-L-homoserine. Succinyl-CoA + L-Homoserine <=> CoA + O-Succinyl-L-homoserine (R01777, EC 2.3.1.46). Catalysed by homoserine O-succinyltransferase/O-acetyltransferase: metA1 (CKL_1609), metA2 (CKL_1631).

[Other genes on the map]
sbpA (CKL_1803): SbpA [K02048, K23163]
cysT (CKL_1802): CysT [K02046]
cysW (CKL_1801): CysW [K02047]
cysA (CKL_1800): CysA [K02045; EC 7.3.2.3]
CKL_2176: Predicted ABC transporter, substrate-binding protein [K15553]
CKL_3056: Predicted ABC transporter, extracellular solute binding protein [K15553]
CKL_2175: Predicted ABC transporter, permease component [K15554]
CKL_3057: Predicted ABC transporter, permease protein [K15554]
CKL_2174: Predicted ABC transporter, ATP-binding protein [K15555; EC 7.6.2.14]
CKL_3058: Predicted ABC transporter, ATP-binding protein [K15555; EC 7.6.2.14]

[Compounds on the reference map, across all species]
Acetate; Succinate; 3'-Phosphoadenylyl sulfate; Adenosine 3',5'-bisphosphate; Sulfate; L-Serine; Acetaldehyde; Sulfur; Sulfite; L-Cysteine; L-Homocysteine; Adenylyl sulfate; Taurine; L-Homoserine; Hydrogen sulfide; Thiosulfate; Methanethiol; Dimethyl sulfide; O-Acetyl-L-serine; O-Succinyl-L-homoserine; Trithionate; Tetrathionate; 2-(Methylthio)ethanesulfonate; S,S-Dimethyl-beta-propiothetin; 3-(Methylthio)propanoate; Dimethyl sulfone; Dimethyl sulfoxide; Methanesulfonic acid; Alkanesulfonate; S-Sulfanylglutathione; Polysulfide; 3-(Methylthio)propanoyl-CoA; 3-(Methylthio)acryloyl-CoA

[Modules complete in this genome]
Cysteine biosynthesis, serine => cysteine (M00021)
